Organism: Anaerotruncus colihominis DSM 17241. Proteins placed by automatic annotation (unreviewed entries).

Sub-pathway: L-methionine from S-methyl-5-thio-alpha-D-ribose 1-phosphate
Step 1 of 6: S-methyl-5-thioribose-1-phosphate isomerase (EC 5.3.1.23). Genes: mtnA (ANACOL_01091, B0P8K2)
  5-(methylsulfanyl)-alpha-D-ribose 1-phosphate = 5-(methylsulfanyl)-D-ribulose 1-phosphate [RHEA:19989]

Not placed at a step:
Other members. Genes: mtnN (ANACOL_02899, B0PEB0)

Pathway: L-methionine biosynthesis via salvage pathway (amino-acid biosynthesis) in Anaerotruncus colihominis DSM 17241.
